Acetyl-CoA biosynthesis in Ascosphaera apis ARSEF 7405

Class: Metabolic intermediate biosynthesis. Proteins placed by automatic annotation (unreviewed entries).

Sub-pathway: acetyl-CoA from acetate
Step 1 of 2: acetate kinase (EC 2.7.2.1). Genes: AAP_01232 (A0A168CDI7)
  acetate + ATP = acetyl phosphate + ADP [RHEA:11352]
